Organism: Homo sapiens

Components:
ZBTB5 (Zinc finger and BTB domain-containing protein 5, UniProt O15062)
DCLK1 (Serine/threonine-protein kinase DCLK1, UniProt O15075)
DCX (Neuronal migration protein doublecortin, UniProt O43602)
NMNAT3 (Nicotinamide/nicotinic acid mononucleotide adenylyltransferase 3, UniProt Q96T66)
PLIN2 (Perilipin-2, UniProt Q99541)

hu.MAP: huMAP3_08108.1
Evidence: machine learning method evidence used in automatic assertion (ECO:0008004)

Complex: Predicted complex DCLK1-DCX-NMNAT3-PLIN2 and others
Complex Portal accession: CPX-22248